# Folate biosynthesis - Myroides albus
KEGG pathway mals00790
Organism: Myroides albus (Prokaryotes > Bacteria > Bacteroidota > Myroides)
Derived from the reference map by orthology, which does not show that the pathway is active here.
Class: Metabolism > Metabolism of cofactors and vitamins

Tetrahydrofolate biosynthesis, GTP => THF (module M00126, partly present):
1) GTP => Formamidopyrimidine nucleoside triphosphate. GTP + H2O <=> Formamidopyrimidine nucleoside triphosphate (R00428, EC 3.5.4.16). Catalysed by GTP cyclohydrolase IA: folE (NWE55_15085).
2) Formamidopyrimidine nucleoside triphosphate => 2,5-Diaminopyrimidine nucleoside triphosphate. Formamidopyrimidine nucleoside triphosphate + H2O <=> 2,5-Diaminopyrimidine nucleoside triphosphate + Formate (R05046, EC 3.5.4.16). Catalysed by GTP cyclohydrolase IA: folE.
3) 2,5-Diaminopyrimidine nucleoside triphosphate <=> 2,5-Diamino-6-(5'-triphosphoryl-3',4'-trihydroxy-2'-oxopentyl)-amino-4-oxopyrimidine (R05048, EC 3.5.4.16). Catalysed by GTP cyclohydrolase IA: folE.
4) 2,5-Diamino-6-(5'-triphosphoryl-3',4'-trihydroxy-2'-oxopentyl)-amino-4-oxopyrimidine => 7,8-Dihydroneopterin 3'-triphosphate. 7,8-Dihydroneopterin 3'-triphosphate + H2O <=> 2,5-Diamino-6-(5'-triphosphoryl-3',4'-trihydroxy-2'-oxopentyl)-amino-4-oxopyrimidine (R04639, EC 3.5.4.16). Catalysed by GTP cyclohydrolase IA: folE.
5) 7,8-Dihydroneopterin 3'-triphosphate => Dihydroneopterin phosphate. Reaction R04638. No gene is listed for this step.
6) Dihydroneopterin phosphate => 7,8-Dihydroneopterin. Reaction R04621. No gene is listed for this step.
7) 7,8-Dihydroneopterin => 6-(Hydroxymethyl)-7,8-dihydropterin. 7,8-Dihydroneopterin <=> Glycolaldehyde + 6-(Hydroxymethyl)-7,8-dihydropterin (R03504, EC 4.1.2.25). Catalysed by 7,8-dihydroneopterin aldolase/epimerase/oxygenase: folB (NWE55_07280).
8) 6-(Hydroxymethyl)-7,8-dihydropterin => 6-Hydroxymethyl-7,8-dihydropterin diphosphate. Reaction R03503. No gene is listed for this step.
9) From the product of step 7: 6-(Hydroxymethyl)-7,8-dihydropterin => Dihydropteroate. 6-(Hydroxymethyl)-7,8-dihydropterin + 4-Aminobenzoate <=> Dihydropteroate + H2O (R03066, EC 2.5.1.15). Catalysed by dihydropteroate synthase: folP (NWE55_00490); dihydropteroate synthase type 2: sul2 (NWE55_16710).
10) From the product of step 8: 6-Hydroxymethyl-7,8-dihydropterin diphosphate => Dihydropteroate. 6-Hydroxymethyl-7,8-dihydropterin diphosphate + 4-Aminobenzoate <=> Diphosphate + Dihydropteroate (R03067, EC 2.5.1.15). Catalysed by dihydropteroate synthase: folP; dihydropteroate synthase type 2: sul2.
11) Dihydropteroate => Dihydrofolate. ATP + Dihydropteroate + L-Glutamate <=> ADP + Orthophosphate + Dihydrofolate (R02237, EC 6.3.2.12, 6.3.2.17). Catalysed by dihydrofolate synthase / folylpolyglutamate synthase: NWE55_02700.
12) Dihydrofolate <=> Tetrahydrofolate. Tetrahydrofolate + NAD+ <=> Dihydrofolate + NADH + H+ (R00936, EC 1.5.1.3). Catalysed by dihydrofolate reductase: NWE55_10245. Alternatively: Tetrahydrofolate + NADP+ <=> Dihydrofolate + NADPH + H+ (R00939, EC 1.5.1.3). Catalysed by dihydrofolate reductase: NWE55_10245.

PreQ1 biosynthesis, GTP => 7-Aminomethyl-7-deazaguanine (module M00988, partly present):
1) GTP => Formamidopyrimidine nucleoside triphosphate. Reaction R00428 (folE), as in step 1 of module M00126.
2) Formamidopyrimidine nucleoside triphosphate => 2,5-Diaminopyrimidine nucleoside triphosphate. Reaction R05046 (folE), as in step 2 of module M00126.
3) 2,5-Diaminopyrimidine nucleoside triphosphate => 2,5-Diamino-6-(5'-triphosphoryl-3',4'-trihydroxy-2'-oxopentyl)-amino-4-oxopyrimidine. Reaction R05048 (folE), as in step 3 of module M00126.
4) 2,5-Diamino-6-(5'-triphosphoryl-3',4'-trihydroxy-2'-oxopentyl)-amino-4-oxopyrimidine => 7,8-Dihydroneopterin 3'-triphosphate. Reaction R04639 (folE), as in step 4 of module M00126.
5) 7,8-Dihydroneopterin 3'-triphosphate => 6-Carboxy-5,6,7,8-tetrahydropterin. 7,8-Dihydroneopterin 3'-triphosphate + H2O <=> 6-Carboxy-5,6,7,8-tetrahydropterin + Acetaldehyde + Triphosphate (R09959, EC 4.1.2.50). Catalysed by 6-pyruvoyltetrahydropterin/6-carboxytetrahydropterin synthase: NWE55_03505, NWE55_06290.
6) 6-Carboxy-5,6,7,8-tetrahydropterin => 7-Carboxy-7-carbaguanine. 6-Carboxy-5,6,7,8-tetrahydropterin <=> 7-Carboxy-7-carbaguanine + Ammonia (R10002, EC 4.3.99.3). Catalysed by 7-carboxy-7-deazaguanine synthase: NWE55_10395.
7) 7-Carboxy-7-carbaguanine => 7-Cyano-7-carbaguanine. Reaction R09978. No gene is listed for this step.
8) 7-Cyano-7-carbaguanine => 7-Aminomethyl-7-carbaguanine. Reaction R07605. No gene is listed for this step.

Further reactions:
- GTP => 2,5-Diamino-6-(5-phospho-D-ribosylamino)pyrimidin-4(3H)-one. GTP + 4 H2O <=> Formate + 2,5-Diamino-6-(5-phospho-D-ribosylamino)pyrimidin-4(3H)-one + 2 Orthophosphate (R00425, EC 3.5.4.25). Catalysed by 3,4-dihydroxy 2-butanone 4-phosphate synthase / GTP cyclohydrolase II: ribB (NWE55_12785).
- 7,8-Dihydroneopterin 3'-triphosphate => 6-Pyruvoyltetrahydropterin. 7,8-Dihydroneopterin 3'-triphosphate <=> 6-Pyruvoyltetrahydropterin + Triphosphate (R04286, EC 4.2.3.12). Catalysed by 6-pyruvoyltetrahydropterin/6-carboxytetrahydropterin synthase: NWE55_03505, NWE55_06290.
- 7,8-Dihydroneopterin => 7,8-Dihydroxanthopterin. 7,8-Dihydroneopterin + Oxygen <=> 7,8-Dihydroxanthopterin + Formate + Glycolaldehyde (R11037, EC 1.13.11.81). Catalysed by 7,8-dihydroneopterin aldolase/epimerase/oxygenase: folB.
- 7,8-Dihydroneopterin <=> 7,8-Dihydromonapterin (R11073, EC 5.1.99.8). Catalysed by 7,8-dihydroneopterin aldolase/epimerase/oxygenase: folB.
- Dihydrofolate <=> Folate. Dihydrofolate + NAD+ <=> Folate + NADH + H+ (R02235, EC 1.5.1.3). Catalysed by dihydrofolate reductase: NWE55_10245.
- Folate => Tetrahydrofolate. Tetrahydrofolate + 2 NAD+ <=> Folate + 2 NADH + 2 H+ (R00937, EC 1.5.1.3). Catalysed by dihydrofolate reductase: NWE55_10245.
- Tetrahydrofolate <=> THF-L-glutamate. ATP + Tetrahydrofolate + L-Glutamate <=> ADP + Orthophosphate + THF-L-glutamate (R00942, EC 6.3.2.17). Catalysed by dihydrofolate synthase / folylpolyglutamate synthase: NWE55_02700.
- Folate => Tetrahydrofolate. Tetrahydrofolate + 2 NADP+ <=> Folate + 2 NADPH + 2 H+ (R00940, EC 1.5.1.3). Catalysed by dihydrofolate reductase: NWE55_10245.
- Dihydrofolate <=> Folate. Dihydrofolate + NADP+ <=> Folate + NADPH + H+ (R02236, EC 1.5.1.3). Catalysed by dihydrofolate reductase: NWE55_10245.
- Tetrahydrobiopterin => 4a-Hydroxytetrahydrobiopterin. L-Phenylalanine + Tetrahydrobiopterin + Oxygen <=> L-Tyrosine + 4a-Hydroxytetrahydrobiopterin (R07211, EC 1.14.16.1). Catalysed by phenylalanine-4-hydroxylase: NWE55_05470.
- 7,8-Dihydrobiopterin => Tetrahydrobiopterin. Tetrahydrobiopterin + NADP+ <=> 7,8-Dihydrobiopterin + NADPH + H+ (R11765, EC 1.5.1.3). Catalysed by dihydrofolate reductase: NWE55_10245.
- Chorismate => 4-Amino-4-deoxychorismate. Chorismate + L-Glutamine <=> 4-Amino-4-deoxychorismate + L-Glutamate (R01716, EC 2.6.1.85). Catalysed by para-aminobenzoate synthetase component I: NWE55_01195.
- THF-polyglutamate <=> THF-polyglutamate. ATP + THF-polyglutamate(n) + L-Glutamate <=> ADP + Orthophosphate + THF-polyglutamate(n+1) (R04241, EC 6.3.2.17). Catalysed by dihydrofolate synthase / folylpolyglutamate synthase: NWE55_02700.
